ASIC1: predicted functional interactions
Reactome functional interaction network. Organism: Homo sapiens.

- ASIC1 has a predicted functional interaction (classifier score) with ASIC2 (0.98), P2RX1 (0.89), P2RX2 (0.89).